Organism: Fusarium flagelliforme. Proteins placed by automatic annotation (unreviewed entries).

Member: glutamate synthase (NADH) (EC 1.4.1.14). Genes: FIE12Z_12192 (A0A395M6Q2)
  2 L-glutamate + NAD(+) = L-glutamine + 2-oxoglutarate + NADH + H(+) [RHEA:13753]

Pathway: nitrogen metabolism (energy metabolism) in Fusarium flagelliforme.
